# Carbon fixation pathways in prokaryotes - Pseudomonas syringae pv. tomato DC3000
KEGG pathway pst00720
Organism: Pseudomonas syringae pv. tomato DC3000 (Prokaryotes > Bacteria > other Gammaproteobacteria > Pseudomonas)
Projected from a reference pathway through KEGG orthologs, so not all of it need apply to this organism.
Class: Metabolism > Energy metabolism

Carbon fixation is an important pathway for autotrophs living in various environments. Plants and cyanobacteria fix CO2 as organic compounds using solar energy mainly by the reductive pentose phosphate cycle (also called Calvin cycle, Calvin-Benson cycle, or Calvin-Benson-Bassham cycle). There are, at least, five additional carbon fixation pathways known to exist in autotrophic bacteria and archaea, which differ in reducing compounds, energy source, and oxygen sensitivity of enzymes. (i) The reductive citric acid cycle (Arnon-Buchanan cycle) is found in microaerophiles and anaerobes, such as green sulfur bacteria. In one complete turn of this cycle, four molecules of CO2 are fixed by the enzymes that are sensitive to oxygen, resulting in the production of one molecule of oxaloacetate, which is itself an intermediate of the cycle. (ii) The reductive acetyl-CoA pathway (Wood-Ljungdahl pathway) is found in strictly anaerobic bacteria and archaea (Proteobacteria, Planctomycetes, Spirochaetes, and Euryarchaeota), some of which are methane-forming. A bifunctional enzyme, carbon monoxide dehydrogenase/acetyl-CoA synthase, catalyzes the reactions from CO2 to CO and from CO2 to a methyl group, and then to generate acetyl-CoA. (iii) The 3-hydroxypropionate bicycle is found in some green non-sulphur bacteria of the family Chloroflexaceae. In one complete turn of this bicycle, three molecules of bicarbonate are converted into one molecule of pyruvate. In addition, this bicycle provides the secondary benefit of useful intermediates for biosynthesis: acetyl-CoA, glyoxylate, and succinyl-CoA. (iv) The hydroxypropionate-hydroxybutyrate cycle is found in aerobic Crenarchaeota, Acidianus, Metallosphaera, and Sulfolobales. Some of the intermediates and the carboxylation reactions are the same as in the 3-hydroxypropionate bicycle. One complete turn of this cycle generates two molecules of acetyl-CoA, one of which is reutilized in the the cycle and the other is removed for cell material biosynthesis. (v) The dicarboxylate-hydroxybutyrate cycle was named after its intermediates: succinate (a kind of dicarboxylate) and hydroxybutyrate. This cycle has been found only in Ignicoccus hospitals, a strictly anaerobic hyperthermophilic archaea. Recent genome study suggests that this cycle may exist in Desulfurococcales (to which Ignicoccus belongs) and Thermoproteales (a taxon close to the origin of archaea). The first half of the cycle, from acetyl-CoA to succinate-CoA, corresponds to the reductive citric acid cycle and the latter half of the cycle, from succinate-CoA to two molecules of acetyl-CoA, corresponds to the hydroxypropionate-hydroxybutyrate cycle.

Phosphate acetyltransferase-acetate kinase pathway, acetyl-CoA => acetate (module M00579, complete in this genome):
1. Acetyl-CoA <=> Acetyl phosphate. Acetyl-CoA + Orthophosphate <=> CoA + Acetyl phosphate (R00230, EC 2.3.1.8). Catalysed by phosphate acetyltransferase: pta (PSPTO_1169).
2. Acetyl phosphate <=> Acetate. ATP + Acetate <=> ADP + Acetyl phosphate (R00315, EC 2.7.2.1). Catalysed by acetate kinase: tdcD (PSPTO_1669).

Reductive citrate cycle (Arnon-Buchanan cycle) (module M00173, partly present):
1. Acetyl-CoA => Pyruvate. Reaction R01196 or R10866. No gene is listed for this step.
2. Pyruvate => Phosphoenolpyruvate. ATP + Pyruvate + H2O <=> AMP + Phosphoenolpyruvate + Orthophosphate (R00199, EC 2.7.9.2). Catalysed by pyruvate, water dikinase: ppsA (PSPTO_2292).
3. Phosphoenolpyruvate => Oxaloacetate. Orthophosphate + Oxaloacetate <=> H2O + Phosphoenolpyruvate + CO2 (R00345, EC 4.1.1.31). Catalysed by phosphoenolpyruvate carboxylase: ppc (PSPTO_1508).
* Alternative to steps 2-3: Pyruvate => Oxaloacetate. ATP + Pyruvate + HCO3- <=> ADP + Orthophosphate + Oxaloacetate (R00344, EC 6.4.1.1). Catalysed by pyruvate carboxylase subunit A: PSPTO_5511; pyruvate carboxylase subunit B: oadA (PSPTO_5510).
4. Oxaloacetate => (S)-Malate. Reaction R00342. No gene is listed for this step.
5. (S)-Malate <=> Fumarate. (S)-Malate <=> Fumarate + H2O (R01082, EC 4.2.1.2). Catalysed by fumarate hydratase, class I: PSPTO_4339; fumarate hydratase, class II: fumC-1 (PSPTO_1731), fumC-2 (PSPTO_4461).
6. Fumarate <=> Succinate. Quinone + Succinate <=> Hydroquinone + Fumarate (R02164, EC 1.3.5.1). Catalysed by succinate dehydrogenase flavoprotein subunit: sdhA (PSPTO_2197); succinate dehydrogenase iron-sulfur subunit: sdhB (PSPTO_2198); succinate dehydrogenase cytochrome b subunit: sdhC (PSPTO_2195); succinate dehydrogenase membrane anchor subunit: PSPTO_2196.
7. Succinate => Succinyl-CoA. ATP + Succinate + CoA <=> ADP + Orthophosphate + Succinyl-CoA (R00405, EC 6.2.1.5). Catalysed by succinyl-CoA synthetase alpha subunit: sucD (PSPTO_2203); succinyl-CoA synthetase beta subunit: sucC (PSPTO_2202).
8. Succinyl-CoA => 2-Oxoglutarate. Reaction R01197. No gene is listed for this step.
9. 2-Oxoglutarate => Isocitrate. Isocitrate + NADP+ <=> 2-Oxoglutarate + CO2 + NADPH + H+ (R00267, EC 1.1.1.42). Catalysed by isocitrate dehydrogenase: PSPTO_3356.
10. Isocitrate => cis-Aconitate. Isocitrate <=> cis-Aconitate + H2O (R01900, EC 4.2.1.3). Catalysed by aconitate hydratase: acnA (PSPTO_2016); aconitate hydratase 2 / 2-methylisocitrate dehydratase: acnB (PSPTO_3752).
11. cis-Aconitate => Citrate. Citrate <=> cis-Aconitate + H2O (R01325, EC 4.2.1.3). Catalysed by aconitate hydratase: acnA; aconitate hydratase 2 / 2-methylisocitrate dehydratase: acnB.
12. Citrate => (3S)-Citryl-CoA. Reaction R01322. No gene is listed for this step.
13. (3S)-Citryl-CoA => Oxaloacetate + Acetyl-CoA. Reaction R00354. No gene is listed for this step.

Further reactions:
* Acetyl-CoA => Malonyl-CoA. ATP + Acetyl-CoA + HCO3- <=> ADP + Orthophosphate + Malonyl-CoA (R00742, EC 6.4.1.2). Catalysed by acetyl-CoA carboxylase, biotin carboxylase subunit: accC-2 (PSPTO_4861), accC-1 (PSPTO_2921); acetyl-CoA carboxylase carboxyl transferase subunit alpha: accA (PSPTO_1550); acetyl-CoA carboxylase carboxyl transferase subunit beta: accD (PSPTO_3815); acetyl-CoA carboxylase biotin carboxyl carrier protein: accB (PSPTO_4860), PSPTO_2922, PSPTO_2918.
* Acetoacetyl-CoA => Acetyl-CoA. 2 Acetyl-CoA <=> CoA + Acetoacetyl-CoA (R00238, EC 2.3.1.9). Catalysed by acetyl-CoA C-acetyltransferase: phbA-1 (PSPTO_0957), phbA-2 (PSPTO_3164), PSPTO_0744, PSPTO_2940.
* 10-Formyltetrahydrofolate => 5,10-Methenyltetrahydrofolate. 5,10-Methenyltetrahydrofolate + H2O <=> 10-Formyltetrahydrofolate + H+ (R01655, EC 3.5.4.9). Catalysed by methylenetetrahydrofolate dehydrogenase (NADP+) / methenyltetrahydrofolate cyclohydrolase: folD-1 (PSPTO_2453), folD-2 (PSPTO_3733).
* 5,10-Methenyltetrahydrofolate => 5,10-Methylenetetrahydrofolate. 5,10-Methylenetetrahydrofolate + NADP+ <=> 5,10-Methenyltetrahydrofolate + NADPH (R01220, EC 1.5.1.5). Catalysed by methylenetetrahydrofolate dehydrogenase (NADP+) / methenyltetrahydrofolate cyclohydrolase: folD-1, folD-2.
* 5,10-Methylenetetrahydrofolate => 5-Methyltetrahydrofolate. 5-Methyltetrahydrofolate + NAD+ <=> 5,10-Methylenetetrahydrofolate + NADH + H+ (R07168, EC 1.5.1.54). Catalysed by methylenetetrahydrofolate reductase (NADH): metF (PSPTO_5069).
* Acetate => Acetyl-CoA. ATP + Acetate + CoA <=> AMP + Diphosphate + Acetyl-CoA (R00235, EC 6.2.1.1). Catalysed by acetyl-CoA synthetase: acs (PSPTO_1825).

Modules complete in this genome:
* Phosphate acetyltransferase-acetate kinase pathway, acetyl-CoA => acetate (M00579)
